# FANhyb_icon00004289_a.1.g00001.1 targets (part 2 of 4)

Organism: Fragaria x ananassa
Source: PlantRegMap
Method: promoter scan with the factor's binding motif, no further support

Genes with the motif in their promoter, continued:
FANhyb_icon18527085_o.1.g00001.1, FANhyb_icon19898999_s.1.g00001.1, FANhyb_icon00005162_a.1.g00001.1, FANhyb_icon16318723_s.1.g00001.1, FANhyb_rscf00006081.1.g00001.1, FANhyb_icon00006079_a.1.g00001.1, FANhyb_icon00022969_a.1.g00001.1, FANhyb_rscf00000091.1.g00009.1, FANhyb_icon20034635_s.1.g00002.1, FANhyb_icon00020976_a.1.g00001.1, FANhyb_icon00046341_a.1.g00001.1, FANhyb_rscf00000022.1.g00007.1, FANhyb_rscf00000025.1.g00023.1, FANhyb_rscf00000370.1.g00004.1, FANhyb_rscf00000774.1.g00006.1, FANhyb_icon16054095_o.1.g00001.1, FANhyb_rscf00000323.1.g00015.1, FANhyb_icon00014599_a.1.g00001.1, FANhyb_icon00058649_a.1.g00001.1, FANhyb_icon19493271_s.1.g00001.1, FANhyb_rscf00000275.1.g00006.1, FANhyb_rscf00000864.1.g00006.1, FANhyb_rscf00000322.1.g00001.1, FANhyb_rscf00004520.1.g00001.1, FANhyb_iscf00099121_s.1.g00001.1,
FANhyb_icon17931105_s.1.g00001.1, FANhyb_iscf00153604_r.1.g00001.1, FANhyb_icon20482065_s.1.g00001.1, FANhyb_rscf00000771.1.g00001.1, FANhyb_icon00047015_a.1.g00001.1, FANhyb_icon17207012_s.1.g00001.1, FANhyb_icon00020813_a.1.g00001.1, FANhyb_icon20162693_s.1.g00001.1, FANhyb_rscf00000028.1.g00002.1, FANhyb_rscf00000967.1.g00001.1, FANhyb_icon15627784_o.1.g00001.1, FANhyb_icon19783517_s.1.g00001.1, FANhyb_icon00000253_a.1.g00001.1, FANhyb_rscf00002947.1.g00002.1, FANhyb_rscf00000102.1.g00012.1, FANhyb_rscf00003165.1.g00002.1, FANhyb_rscf00000607.1.g00005.1, FANhyb_rscf00000315.1.g00009.1, FANhyb_rscf00000006.1.g00012.1, FANhyb_icon14488253_s.1.g00001.1, FANhyb_icon19903955_s.1.g00001.1, FANhyb_icon17529767_o.1.g00001.1, FANhyb_icon19742883_s.1.g00001.1, FANhyb_rscf00000017.1.g00008.1, FANhyb_rscf00000036.1.g00007.1,
FANhyb_icon00001774_a.1.g00001.1, FANhyb_icon19722287_s.1.g00001.1, FANhyb_icon14490457_s.1.g00001.1, FANhyb_icon00005012_a.1.g00001.1, FANhyb_icon00013153_a.1.g00001.1, FANhyb_icon00031068_a.1.g00001.1, FANhyb_rscf00000772.1.g00006.1, FANhyb_icon19284571_s.1.g00001.1, FANhyb_rscf00000203.1.g00011.1, FANhyb_icon00049065_a.1.g00001.1, FANhyb_icon00048168_a.1.g00001.1, FANhyb_icon00007342_a.1.g00001.1, FANhyb_icon16280679_s.1.g00001.1, FANhyb_rscf00000285.1.g00009.1, FANhyb_rscf00000256.1.g00003.1, FANhyb_icon19224691_o.1.g00001.1, FANhyb_icon00049041_a.1.g00001.1, FANhyb_icon13868915_o.1.g00001.1, FANhyb_icon00058822_a.1.g00001.1, FANhyb_icon00001729_a.1.g00001.1, FANhyb_rscf00006777.1.g00001.1, FANhyb_icon18765603_o.1.g00002.1, FANhyb_rscf00000660.1.g00007.1, FANhyb_icon00048886_a.1.g00001.1, FANhyb_icon20251393_s.1.g00001.1,
FANhyb_rscf00006208.1.g00001.1, FANhyb_icon18208555_o.1.g00001.1, FANhyb_rscf00001061.1.g00005.1, FANhyb_rscf00000275.1.g00007.1, FANhyb_rscf00002800.1.g00001.1, FANhyb_rscf00001069.1.g00005.1, FANhyb_icon18205009_s.1.g00001.1, FANhyb_icon00007940_a.1.g00001.1, FANhyb_rscf00001346.1.g00001.1, FANhyb_rscf00001588.1.g00003.1, FANhyb_icon00014034_a.1.g00001.1, FANhyb_icon00041386_a.1.g00001.1, FANhyb_icon00010469_a.1.g00001.1, FANhyb_icon19255397_o.1.g00001.1, FANhyb_rscf00001215.1.g00002.1, FANhyb_rscf00001441.1.g00001.1, FANhyb_rscf00000043.1.g00001.1, FANhyb_icon00003735_a.1.g00001.1, FANhyb_rscf00001351.1.g00001.1, FANhyb_rscf00005030.1.g00001.1, FANhyb_icon19773383_s.1.g00001.1, FANhyb_icon16083657_o.1.g00001.1, FANhyb_rscf00000590.1.g00003.1, FANhyb_icon00016311_a.1.g00001.1, FANhyb_rscf00002704.1.g00002.1,
FANhyb_icon00025249_a.1.g00001.1, FANhyb_icon16579839_r.1.g00001.1, FANhyb_rscf00000705.1.g00003.1, FANhyb_icon00017006_a.1.g00001.1, FANhyb_rscf00000386.1.g00004.1, FANhyb_rscf00001122.1.g00006.1, FANhyb_icon17268882_s.1.g00001.1, FANhyb_icon00023860_a.1.g00001.1, FANhyb_rscf00006086.1.g00001.1, FANhyb_icon00051398_a.1.g00001.1, FANhyb_rscf00000300.1.g00004.1, FANhyb_icon17323170_s.1.g00001.1, FANhyb_icon00037439_a.1.g00001.1, FANhyb_icon17676477_s.1.g00001.1, FANhyb_rscf00002552.1.g00003.1, FANhyb_rscf00000419.1.g00003.1, FANhyb_icon16594369_o.1.g00001.1, FANhyb_icon13421523_r.1.g00001.1, FANhyb_icon00045088_a.1.g00001.1, FANhyb_icon18348073_s.1.g00001.1, FANhyb_icon00014556_a.1.g00001.1, FANhyb_icon17484986_s.1.g00001.1, FANhyb_icon00010973_a.1.g00001.1, FANhyb_iscf00024139_s.1.g00001.1, FANhyb_icon17462534_o.1.g00001.1,
FANhyb_icon00014685_a.1.g00001.1, FANhyb_icon00001160_a.1.g00001.1, FANhyb_icon17479892_o.1.g00001.1, FANhyb_icon16736261_o.1.g00001.1, FANhyb_rscf00000160.1.g00012.1, FANhyb_rscf00000078.1.g00018.1, FANhyb_icon00000800_a.1.g00001.1, FANhyb_icon00011452_a.1.g00001.1, FANhyb_rscf00003872.1.g00002.1, FANhyb_icon00041243_a.1.g00001.1, FANhyb_icon18623111_o.1.g00001.1, FANhyb_rscf00000118.1.g00002.1, FANhyb_rscf00000388.1.g00008.1, FANhyb_rscf00000079.1.g00013.1, FANhyb_icon19774319_s.1.g00001.1, FANhyb_rscf00000699.1.g00005.1, FANhyb_rscf00000016.1.g00033.1, FANhyb_rscf00001100.1.g00003.1, FANhyb_rscf00006525.1.g00001.1, FANhyb_icon19335007_r.1.g00001.1, FANhyb_rscf00000553.1.g00001.1, FANhyb_icon20052961_s.1.g00001.1, FANhyb_rscf00003370.1.g00001.1, FANhyb_rscf00000396.1.g00005.1, FANhyb_icon18658431_s.1.g00001.1,
FANhyb_rscf00000695.1.g00006.1, FANhyb_rscf00000593.1.g00008.1, FANhyb_rscf00000023.1.g00019.1, FANhyb_rscf00000451.1.g00002.1, FANhyb_rscf00000727.1.g00003.1, FANhyb_icon00013444_a.1.g00001.1, FANhyb_icon00057595_a.1.g00001.1, FANhyb_icon00017796_a.1.g00001.1, FANhyb_rscf00001044.1.g00001.1, FANhyb_icon16900636_r.1.g00001.1, FANhyb_rscf00004601.1.g00001.1, FANhyb_icon17720111_o.1.g00001.1, FANhyb_icon19905005_s.1.g00001.1, FANhyb_icon00014818_a.1.g00001.1, FANhyb_icon00036841_a.1.g00002.1, FANhyb_rscf00000015.1.g00005.1, FANhyb_rscf00000436.1.g00002.1, FANhyb_icon17607889_o.1.g00001.1, FANhyb_rscf00005085.1.g00001.1, FANhyb_rscf00000322.1.g00007.1, FANhyb_icon00037681_a.1.g00001.1, FANhyb_icon00019632_a.1.g00001.1, FANhyb_icon16951966_r.1.g00001.1, FANhyb_icon18888963_s.1.g00001.1, FANhyb_rscf00000577.1.g00001.1,
FANhyb_icon15750590_s.1.g00001.1, FANhyb_rscf00000150.1.g00005.1, FANhyb_rscf00000027.1.g00038.1, FANhyb_icon19755693_s.1.g00001.1, FANhyb_rscf00000071.1.g00020.1, FANhyb_rscf00000606.1.g00004.1, FANhyb_icon00004457_a.1.g00001.1, FANhyb_iscf00359038_s.1.g00001.1, FANhyb_icon00032901_a.1.g00001.1, FANhyb_rscf00000067.1.g00025.1, FANhyb_icon00050361_a.1.g00001.1, FANhyb_icon14296235_s.1.g00001.1, FANhyb_icon00004880_a.1.g00001.1, FANhyb_icon00024795_a.1.g00002.1, FANhyb_icon16557893_s.1.g00001.1, FANhyb_rscf00000031.1.g00008.1, FANhyb_rscf00000741.1.g00008.1, FANhyb_icon18254505_s.1.g00001.1, FANhyb_icon00012194_a.1.g00001.1, FANhyb_icon20511579_s.1.g00001.1, FANhyb_icon18719789_r.1.g00001.1, FANhyb_icon00045327_a.1.g00001.1, FANhyb_rscf00000987.1.g00001.1, FANhyb_icon18351043_s.1.g00001.1, FANhyb_icon00065056_a.1.g00001.1,
FANhyb_icon18951161_s.1.g00001.1, FANhyb_rscf00000907.1.g00002.1, FANhyb_icon00021497_a.1.g00001.1, FANhyb_rscf00004949.1.g00001.1, FANhyb_icon17360344_o.1.g00001.1, FANhyb_rscf00000219.1.g00015.1, FANhyb_icon20381311_s.1.g00001.1, FANhyb_icon18735561_o.1.g00001.1, FANhyb_icon00000300_a.1.g00001.1, FANhyb_icon15446939_o.1.g00001.1, FANhyb_icon18453807_s.1.g00001.1, FANhyb_rscf00002829.1.g00001.1, FANhyb_icon18262821_s.1.g00001.1, FANhyb_icon00041781_a.1.g00001.1, FANhyb_rscf00004292.1.g00001.1, FANhyb_rscf00000244.1.g00002.1, FANhyb_icon00012439_a.1.g00001.1, FANhyb_icon00022015_a.1.g00001.1, FANhyb_icon00044146_a.1.g00001.1, FANhyb_rscf00000031.1.g00036.1, FANhyb_icon00003213_a.1.g00001.1, FANhyb_rscf00000702.1.g00001.1, FANhyb_rscf00000670.1.g00004.1, FANhyb_icon19231215_s.1.g00001.1, FANhyb_icon00026674_a.1.g00001.1,
FANhyb_icon00007679_a.1.g00001.1, FANhyb_rscf00001827.1.g00002.1, FANhyb_icon14718553_r.1.g00001.1, FANhyb_rscf00000180.1.g00003.1, FANhyb_rscf00001602.1.g00003.1, FANhyb_icon00005782_a.1.g00001.1, FANhyb_rscf00000622.1.g00008.1, FANhyb_icon00002048_a.1.g00001.1, FANhyb_rscf00003299.1.g00001.1, FANhyb_rscf00001844.1.g00001.1, FANhyb_rscf00000392.1.g00001.1, FANhyb_icon00002088_a.1.g00001.1, FANhyb_icon00001222_a.1.g00001.1, FANhyb_icon00001875_a.1.g00001.1, FANhyb_rscf00005480.1.g00001.1, FANhyb_icon00019956_a.1.g00001.1, FANhyb_icon13350301_o.1.g00001.1, FANhyb_icon19624013_s.1.g00001.1, FANhyb_icon00002049_a.1.g00002.1, FANhyb_rscf00000025.1.g00001.1, FANhyb_rscf00005309.1.g00001.1, FANhyb_rscf00000611.1.g00007.1, FANhyb_icon15961402_r.1.g00001.1, FANhyb_icon00055479_a.1.g00001.1, FANhyb_icon00050536_a.1.g00001.1,
FANhyb_icon00023123_a.1.g00001.1, FANhyb_rscf00000645.1.g00005.1, FANhyb_icon00046565_a.1.g00001.1, FANhyb_icon00026039_a.1.g00001.1, FANhyb_icon00020923_a.1.g00001.1, FANhyb_icon00043079_a.1.g00001.1, FANhyb_rscf00000928.1.g00005.1, FANhyb_rscf00000155.1.g00007.1, FANhyb_icon00016615_a.1.g00001.1, FANhyb_icon18752111_o.1.g00001.1, FANhyb_rscf00005071.1.g00001.1, FANhyb_icon20282639_s.1.g00001.1, FANhyb_rscf00002764.1.g00001.1, FANhyb_rscf00001279.1.g00003.1, FANhyb_icon00038337_a.1.g00001.1, FANhyb_icon00042790_a.1.g00001.1, FANhyb_icon00047389_a.1.g00001.1, FANhyb_rscf00001676.1.g00001.1, FANhyb_icon19322607_o.1.g00001.1, FANhyb_icon17670117_s.1.g00002.1, FANhyb_icon19185231_o.1.g00001.1, FANhyb_rscf00000095.1.g00014.1, FANhyb_icon14599319_s.1.g00001.1, FANhyb_icon20220559_s.1.g00001.1, FANhyb_rscf00001254.1.g00002.1,
FANhyb_icon00038283_a.1.g00001.1, FANhyb_icon18121557_s.1.g00001.1, FANhyb_icon19254821_s.1.g00001.1, FANhyb_rscf00000072.1.g00002.1, FANhyb_rscf00000340.1.g00002.1, FANhyb_rscf00000307.1.g00003.1, FANhyb_icon00038009_a.1.g00001.1, FANhyb_icon00043993_a.1.g00001.1, FANhyb_rscf00000037.1.g00026.1, FANhyb_icon00028316_a.1.g00001.1, FANhyb_icon00006091_a.1.g00001.1, FANhyb_icon00002083_a.1.g00001.1, FANhyb_icon00009764_a.1.g00001.1, FANhyb_icon00015492_a.1.g00001.1, FANhyb_rscf00000642.1.g00002.1, FANhyb_icon19812317_s.1.g00001.1, FANhyb_icon00037726_a.1.g00001.1, FANhyb_rscf00004476.1.g00001.1, FANhyb_icon15397869_o.1.g00001.1, FANhyb_icon00002186_a.1.g00001.1, FANhyb_icon00009997_a.1.g00001.1, FANhyb_icon18530837_s.1.g00001.1, FANhyb_rscf00005105.1.g00002.1, FANhyb_icon00022197_a.1.g00001.1, FANhyb_rscf00000073.1.g00025.1,
FANhyb_icon00061897_a.1.g00001.1, FANhyb_rscf00000322.1.g00002.1, FANhyb_rscf00000486.1.g00002.1, FANhyb_icon00007665_a.1.g00001.1, FANhyb_icon17225906_s.1.g00001.1, FANhyb_icon00053345_a.1.g00001.1, FANhyb_rscf00004566.1.g00001.1, FANhyb_rscf00000096.1.g00008.1, FANhyb_icon00019759_a.1.g00001.1, FANhyb_rscf00000828.1.g00001.1, FANhyb_icon18962523_s.1.g00001.1, FANhyb_rscf00000061.1.g00020.1, FANhyb_icon00046596_a.1.g00001.1, FANhyb_icon13986195_s.1.g00001.1, FANhyb_rscf00000021.1.g00007.1, FANhyb_icon00005130_a.1.g00001.1, FANhyb_icon00003341_a.1.g00001.1, FANhyb_rscf00000106.1.g00014.1, FANhyb_icon00063842_a.1.g00001.1, FANhyb_icon18678503_s.1.g00001.1, FANhyb_icon00048213_a.1.g00001.1, FANhyb_rscf00000195.1.g00003.1, FANhyb_icon19635085_s.1.g00001.1, FANhyb_icon20590942_s.1.g00001.1, FANhyb_rscf00000236.1.g00009.1,
FANhyb_icon17896775_s.1.g00001.1, FANhyb_icon00027551_a.1.g00001.1, FANhyb_icon15615684_o.1.g00001.1, FANhyb_icon16283687_o.1.g00001.1, FANhyb_rscf00000924.1.g00004.1, FANhyb_rscf00000066.1.g00015.1, FANhyb_icon00055650_a.1.g00001.1, FANhyb_icon00003061_a.1.g00001.1, FANhyb_icon00015767_a.1.g00001.1, FANhyb_icon16377603_r.1.g00001.1, FANhyb_rscf00006286.1.g00001.1, FANhyb_icon00003916_a.1.g00001.1, FANhyb_icon18185763_s.1.g00001.1, FANhyb_iscf00338959_2_s.1.g00001.1, FANhyb_rscf00000012.1.g00024.1, FANhyb_rscf00000611.1.g00001.1, FANhyb_icon00031178_a.1.g00001.1, FANhyb_icon00041025_a.1.g00001.1, FANhyb_icon00051073_a.1.g00001.1, FANhyb_rscf00000158.1.g00003.1, FANhyb_rscf00005023.1.g00001.1, FANhyb_rscf00000650.1.g00004.1, FANhyb_rscf00000807.1.g00005.1, FANhyb_icon16918366_o.1.g00001.1, FANhyb_icon19044003_s.1.g00001.1,
FANhyb_rscf00004593.1.g00001.1, FANhyb_rscf00000551.1.g00002.1, FANhyb_rscf00001399.1.g00001.1, FANhyb_rscf00003759.1.g00001.1, FANhyb_icon15939090_s.1.g00001.1, FANhyb_icon17896007_s.1.g00001.1, FANhyb_icon00013011_a.1.g00001.1, FANhyb_icon00060731_a.1.g00001.1, FANhyb_iscf00323436_s.1.g00001.1, FANhyb_icon19637237_s.1.g00001.1, FANhyb_rscf00000312.1.g00001.1, FANhyb_icon00043376_a.1.g00001.1, FANhyb_rscf00000236.1.g00012.1, FANhyb_icon00012376_a.1.g00001.1, FANhyb_icon00015328_a.1.g00001.1, FANhyb_rscf00000005.1.g00003.1, FANhyb_icon00060251_a.1.g00001.1, FANhyb_icon15621102_o.1.g00001.1, FANhyb_rscf00003725.1.g00001.1, FANhyb_icon18375851_s.1.g00001.1, FANhyb_icon19241937_s.1.g00001.1, FANhyb_icon00053155_a.1.g00001.1, FANhyb_rscf00000051.1.g00011.1, FANhyb_icon20241573_s.1.g00001.1, FANhyb_icon00037209_a.1.g00001.1,
FANhyb_rscf00000785.1.g00006.1, FANhyb_rscf00000350.1.g00003.1, FANhyb_rscf00003690.1.g00002.1, FANhyb_rscf00000755.1.g00004.1, FANhyb_icon20021969_s.1.g00001.1, FANhyb_icon18501863_s.1.g00002.1, FANhyb_rscf00002316.1.g00002.1, FANhyb_rscf00000911.1.g00001.1, FANhyb_icon00019877_a.1.g00001.1, FANhyb_icon15812544_o.1.g00002.1, FANhyb_rscf00001432.1.g00001.1, FANhyb_icon00007729_a.1.g00001.1, FANhyb_rscf00000259.1.g00009.1, FANhyb_icon20092349_s.1.g00001.1, FANhyb_icon20348157_s.1.g00001.1, FANhyb_rscf00000915.1.g00001.1, FANhyb_rscf00001666.1.g00002.1, FANhyb_rscf00003807.1.g00001.1, FANhyb_icon19939231_s.1.g00001.1, FANhyb_icon17611337_s.1.g00001.1, FANhyb_icon18295295_s.1.g00001.1, FANhyb_icon00024802_a.1.g00001.1, FANhyb_icon18274501_o.1.g00001.1, FANhyb_icon00007150_a.1.g00001.1, FANhyb_icon17630811_s.1.g00001.1,
FANhyb_icon00010543_a.1.g00001.1, FANhyb_icon19188703_o.1.g00001.1, FANhyb_rscf00000382.1.g00004.1, FANhyb_rscf00006618.1.g00001.1, FANhyb_icon00006734_a.1.g00001.1, FANhyb_icon20176549_s.1.g00001.1, FANhyb_icon00022178_a.1.g00001.1, FANhyb_icon17013216_s.1.g00001.1, FANhyb_rscf00004266.1.g00002.1, FANhyb_icon15073987_o.1.g00001.1, FANhyb_rscf00000089.1.g00010.1, FANhyb_icon00009589_a.1.g00001.1, FANhyb_rscf00005208.1.g00001.1, FANhyb_icon00029724_a.1.g00001.1, FANhyb_rscf00000295.1.g00005.1, FANhyb_icon00034048_a.1.g00001.1, FANhyb_rscf00001053.1.g00005.1, FANhyb_icon00044761_a.1.g00001.1, FANhyb_icon00059539_a.1.g00001.1, FANhyb_icon00016782_a.1.g00001.1, FANhyb_icon18584515_s.1.g00001.1, FANhyb_icon00039626_a.1.g00001.1, FANhyb_rscf00004022.1.g00001.1, FANhyb_rscf00000100.1.g00015.1, FANhyb_icon17632663_o.1.g00001.1,
FANhyb_rscf00000661.1.g00001.1, FANhyb_icon18652181_o.1.g00001.1, FANhyb_icon00055649_a.1.g00001.1, FANhyb_rscf00003440.1.g00001.1, FANhyb_rscf00000339.1.g00007.1, FANhyb_icon00000350_a.1.g00001.1, FANhyb_rscf00001883.1.g00001.1, FANhyb_icon00012062_a.1.g00001.1, FANhyb_rscf00000653.1.g00007.1, FANhyb_rscf00000864.1.g00001.1, FANhyb_icon20615966_s.1.g00001.1, FANhyb_icon00039030_a.1.g00001.1, FANhyb_icon00053050_a.1.g00001.1, FANhyb_icon00022373_a.1.g00001.1, FANhyb_icon00033434_a.1.g00001.1, FANhyb_icon18050151_s.1.g00001.1, FANhyb_icon00011380_a.1.g00001.1, FANhyb_icon13417369_s.1.g00001.1, FANhyb_icon00025082_a.1.g00001.1, FANhyb_rscf00000614.1.g00011.1, FANhyb_icon00047099_a.1.g00001.1, FANhyb_rscf00007372.1.g00001.1, FANhyb_icon00016391_a.1.g00001.1, FANhyb_icon00028036_a.1.g00001.1, FANhyb_rscf00002123.1.g00002.1,
FANhyb_rscf00000058.1.g00002.1, FANhyb_icon00000057_a.1.g00001.1, FANhyb_icon17202062_o.1.g00001.1, FANhyb_rscf00000519.1.g00004.1, FANhyb_icon00019846_a.1.g00001.1, FANhyb_icon00025866_a.1.g00001.1, FANhyb_icon00012468_a.1.g00001.1, FANhyb_rscf00000095.1.g00015.1, FANhyb_rscf00003196.1.g00001.1, FANhyb_icon20070007_s.1.g00001.1, FANhyb_rscf00000376.1.g00005.1, FANhyb_icon19173883_s.1.g00001.1, FANhyb_rscf00006268.1.g00001.1, FANhyb_rscf00001088.1.g00002.1, FANhyb_rscf00000800.1.g00007.1, FANhyb_icon00041488_a.1.g00002.1, FANhyb_icon00001743_a.1.g00001.1, FANhyb_icon15571360_o.1.g00001.1, FANhyb_icon00020314_a.1.g00001.1, FANhyb_rscf00001098.1.g00004.1, FANhyb_icon19975605_s.1.g00001.1, FANhyb_icon00011079_a.1.g00001.1, FANhyb_icon00040137_a.1.g00001.1, FANhyb_rscf00000293.1.g00008.1, FANhyb_icon00017964_a.1.g00001.1,
FANhyb_iscf00086371_s.1.g00001.1, FANhyb_rscf00000199.1.g00005.1, FANhyb_rscf00000257.1.g00012.1, FANhyb_icon00004662_a.1.g00001.1, FANhyb_icon20141827_s.1.g00001.1, FANhyb_rscf00001674.1.g00001.1, FANhyb_icon00046738_a.1.g00001.1, FANhyb_rscf00000781.1.g00005.1, FANhyb_icon00051125_a.1.g00002.1, FANhyb_rscf00000175.1.g00008.1, FANhyb_icon20146189_s.1.g00001.1, FANhyb_rscf00000530.1.g00008.1, FANhyb_icon19999321_s.1.g00001.1, FANhyb_icon16287289_s.1.g00001.1, FANhyb_icon00009699_a.1.g00001.1, FANhyb_icon00047471_a.1.g00001.1, FANhyb_icon00055824_a.1.g00001.1, FANhyb_rscf00000124.1.g00015.1, FANhyb_icon00006411_a.1.g00001.1, FANhyb_rscf00000199.1.g00009.1, FANhyb_icon00034071_a.1.g00001.1, FANhyb_icon19539905_s.1.g00001.1, FANhyb_icon00021829_a.1.g00001.1, FANhyb_icon00019300_a.1.g00001.1, FANhyb_rscf00000591.1.g00001.1,
FANhyb_icon17792135_s.1.g00001.1, FANhyb_icon00039285_a.1.g00001.1, FANhyb_rscf00000415.1.g00008.1, FANhyb_icon19292057_o.1.g00001.1, FANhyb_icon00030429_a.1.g00001.1, FANhyb_icon20059295_s.1.g00001.1, FANhyb_icon00027520_a.1.g00001.1, FANhyb_icon00062780_a.1.g00001.1, FANhyb_rscf00000092.1.g00002.1, FANhyb_icon18064933_o.1.g00001.1, FANhyb_rscf00000027.1.g00008.1, FANhyb_icon19900065_s.1.g00001.1, FANhyb_icon00013319_a.1.g00001.1, FANhyb_icon00024078_a.1.g00001.1, FANhyb_icon00045353_a.1.g00001.1, FANhyb_icon00006898_a.1.g00002.1, FANhyb_icon16191981_o.1.g00001.1, FANhyb_rscf00001546.1.g00004.1, FANhyb_icon00012607_a.1.g00001.1, FANhyb_rscf00000048.1.g00005.1, FANhyb_icon19530939_s.1.g00001.1, FANhyb_icon00044587_a.1.g00001.1, FANhyb_icon00012203_a.1.g00001.1, FANhyb_rscf00001737.1.g00004.1, FANhyb_icon18624239_s.1.g00001.1,
FANhyb_icon00000155_a.1.g00001.1, FANhyb_rscf00000354.1.g00011.1, FANhyb_rscf00000620.1.g00001.1, FANhyb_rscf00001057.1.g00003.1, FANhyb_icon00000366_a.1.g00001.1, FANhyb_icon19406531_s.1.g00001.1, FANhyb_icon00024838_a.1.g00001.1, FANhyb_icon19272073_s.1.g00001.1, FANhyb_rscf00006330.1.g00001.1, FANhyb_icon14203573_s.1.g00001.1, FANhyb_icon00050110_a.1.g00001.1, FANhyb_icon00038626_a.1.g00001.1, FANhyb_rscf00000557.1.g00006.1, FANhyb_rscf00000053.1.g00004.1, FANhyb_icon00047583_a.1.g00001.1, FANhyb_icon19017859_s.1.g00001.1, FANhyb_rscf00004499.1.g00001.1, FANhyb_iscf00062853_s.1.g00001.1, FANhyb_icon18582475_s.1.g00001.1, FANhyb_icon00057258_a.1.g00001.1, FANhyb_icon19792307_s.1.g00001.1, FANhyb_rscf00000834.1.g00006.1, FANhyb_icon20080633_s.1.g00001.1, FANhyb_rscf00000023.1.g00024.1, FANhyb_rscf00001985.1.g00001.1,
FANhyb_rscf00001389.1.g00003.1, FANhyb_rscf00000037.1.g00027.1, FANhyb_icon00016203_a.1.g00001.1, FANhyb_icon00018042_a.1.g00001.1, FANhyb_rscf00000091.1.g00003.1, FANhyb_rscf00000994.1.g00002.1, FANhyb_icon00037712_a.1.g00001.1, FANhyb_icon00038835_a.1.g00001.1, FANhyb_icon20175769_s.1.g00001.1, FANhyb_iscf00141123_1_s.1.g00001.1, FANhyb_icon15879778_o.1.g00001.1, FANhyb_icon00031686_a.1.g00001.1, FANhyb_rscf00001353.1.g00002.1, FANhyb_icon00036153_a.1.g00001.1, FANhyb_rscf00000818.1.g00005.1, FANhyb_icon00050253_a.1.g00001.1, FANhyb_rscf00003197.1.g00001.1, FANhyb_rscf00002850.1.g00002.1, FANhyb_icon00026308_a.1.g00001.1, FANhyb_icon00008108_a.1.g00001.1, FANhyb_icon00063054_a.1.g00001.1, FANhyb_icon00047609_a.1.g00001.1, FANhyb_icon00031667_a.1.g00001.1, FANhyb_icon17232512_o.1.g00001.1, FANhyb_rscf00006722.1.g00001.1,
FANhyb_icon19913307_s.1.g00001.1, FANhyb_icon19900063_s.1.g00001.1, FANhyb_icon00009249_a.1.g00001.1, FANhyb_icon18208875_s.1.g00001.1, FANhyb_rscf00001237.1.g00002.1, FANhyb_icon17082202_s.1.g00001.1, FANhyb_rscf00000581.1.g00004.1, FANhyb_icon00014305_a.1.g00001.1, FANhyb_rscf00000314.1.g00012.1, FANhyb_icon00016173_a.1.g00001.1, FANhyb_icon19112565_s.1.g00001.1, FANhyb_icon00060974_a.1.g00001.1, FANhyb_rscf00000835.1.g00005.1, FANhyb_icon00038484_a.1.g00001.1, FANhyb_icon00051093_a.1.g00001.1, FANhyb_rscf00002366.1.g00002.1, FANhyb_icon00000712_a.1.g00001.1, FANhyb_rscf00000148.1.g00013.1, FANhyb_rscf00000382.1.g00009.1, FANhyb_icon18705567_o.1.g00001.1, FANhyb_icon16994434_s.1.g00001.1, FANhyb_rscf00001018.1.g00001.1, FANhyb_rscf00001173.1.g00001.1, FANhyb_rscf00000530.1.g00011.1, FANhyb_icon18834109_o.1.g00001.1,
FANhyb_rscf00001483.1.g00002.1, FANhyb_icon18877537_s.1.g00001.1, FANhyb_rscf00000023.1.g00027.1, FANhyb_icon19563513_s.1.g00001.1, FANhyb_icon16113583_o.1.g00001.1, FANhyb_icon00023114_a.1.g00001.1, FANhyb_icon00017265_a.1.g00001.1, FANhyb_icon13620707_s.1.g00001.1, FANhyb_icon00059726_a.1.g00001.1, FANhyb_icon00000266_a.1.g00002.1, FANhyb_iscf00133614_s.1.g00001.1, FANhyb_icon18064623_s.1.g00001.1, FANhyb_icon00060562_a.1.g00001.1, FANhyb_icon00049312_a.1.g00001.1, FANhyb_icon00037798_a.1.g00001.1, FANhyb_icon19897093_s.1.g00001.1, FANhyb_rscf00000638.1.g00003.1, FANhyb_rscf00000046.1.g00017.1, FANhyb_icon00004171_a.1.g00001.1, FANhyb_icon15913068_o.1.g00001.1, FANhyb_icon17368760_o.1.g00001.1, FANhyb_icon19125527_r.1.g00001.1, FANhyb_rscf00000221.1.g00004.1, FANhyb_rscf00006786.1.g00002.1, FANhyb_rscf00002230.1.g00001.1,
FANhyb_rscf00000102.1.g00011.1, FANhyb_icon18465177_s.1.g00001.1, FANhyb_icon00007779_a.1.g00001.1, FANhyb_icon17333930_s.1.g00001.1, FANhyb_icon00018972_a.1.g00001.1, FANhyb_icon19447423_s.1.g00001.1, FANhyb_icon16287819_s.1.g00001.1, FANhyb_icon00010947_a.1.g00001.1, FANhyb_icon17910349_o.1.g00001.1, FANhyb_rscf00000224.1.g00012.1, FANhyb_icon15934968_r.1.g00001.1, FANhyb_icon00016489_a.1.g00001.1, FANhyb_rscf00000157.1.g00016.1, FANhyb_icon00004071_a.1.g00001.1, FANhyb_icon15824670_o.1.g00001.1, FANhyb_icon00011434_a.1.g00001.1, FANhyb_icon16764947_s.1.g00001.1, FANhyb_rscf00000458.1.g00004.1, FANhyb_icon00016804_a.1.g00001.1, FANhyb_icon00033316_a.1.g00001.1, FANhyb_rscf00001111.1.g00001.1, FANhyb_icon00016641_a.1.g00001.1, FANhyb_icon00053215_a.1.g00001.1, FANhyb_rscf00000184.1.g00013.1, FANhyb_rscf00000170.1.g00007.1,
FANhyb_rscf00006071.1.g00001.1, FANhyb_rscf00001862.1.g00001.1, FANhyb_icon16787235_r.1.g00001.1, FANhyb_rscf00000244.1.g00011.1, FANhyb_icon16235925_s.1.g00001.1, FANhyb_rscf00001176.1.g00003.1, FANhyb_rscf00004655.1.g00001.1, FANhyb_icon00000307_a.1.g00001.1, FANhyb_icon00036331_a.1.g00001.1, FANhyb_icon19870881_s.1.g00001.1, FANhyb_rscf00002994.1.g00001.1, FANhyb_rscf00000062.1.g00022.1, FANhyb_rscf00000359.1.g00010.1, FANhyb_rscf00005163.1.g00001.1, FANhyb_icon00026575_a.1.g00001.1, FANhyb_rscf00006786.1.g00001.1, FANhyb_icon00041543_a.1.g00001.1, FANhyb_icon18089107_o.1.g00001.1, FANhyb_rscf00001837.1.g00001.1, FANhyb_icon13382529_r.1.g00001.1, FANhyb_icon00014543_a.1.g00001.1, FANhyb_icon16605907_o.1.g00001.1, FANhyb_icon17487764_o.1.g00001.1, FANhyb_icon00028264_a.1.g00001.1, FANhyb_icon00015447_a.1.g00001.1,
FANhyb_icon00029044_a.1.g00001.1, FANhyb_rscf00000007.1.g00045.1, FANhyb_rscf00000526.1.g00006.1, FANhyb_rscf00005676.1.g00001.1, FANhyb_icon00009909_a.1.g00001.1, FANhyb_rscf00005714.1.g00001.1, FANhyb_icon20198121_s.1.g00001.1, FANhyb_rscf00000266.1.g00010.1, FANhyb_icon00045158_a.1.g00001.1, FANhyb_icon00019614_a.1.g00001.1, FANhyb_icon13340483_r.1.g00001.1, FANhyb_rscf00000782.1.g00003.1, FANhyb_icon14124793_r.1.g00001.1, FANhyb_rscf00004269.1.g00001.1, FANhyb_rscf00001448.1.g00005.1, FANhyb_icon00017466_a.1.g00001.1, FANhyb_icon00006396_a.1.g00001.1, FANhyb_icon17545313_o.1.g00001.1, FANhyb_icon00007435_a.1.g00001.1, FANhyb_icon00012965_a.1.g00001.1, FANhyb_rscf00002468.1.g00001.1, FANhyb_icon16574977_s.1.g00001.1, FANhyb_icon00004659_a.1.g00001.1, FANhyb_icon00034919_a.1.g00001.1, FANhyb_rscf00000453.1.g00006.1,
FANhyb_icon00052593_a.1.g00001.1, FANhyb_icon00042383_a.1.g00001.1, FANhyb_icon00029114_a.1.g00001.1, FANhyb_icon18555295_s.1.g00001.1, FANhyb_rscf00000409.1.g00007.1, FANhyb_icon00015779_a.1.g00001.1, FANhyb_icon00008289_a.1.g00001.1, FANhyb_icon00059039_a.1.g00001.1, FANhyb_icon00003189_a.1.g00001.1, FANhyb_rscf00000657.1.g00007.1, FANhyb_icon00038607_a.1.g00001.1, FANhyb_icon18823673_o.1.g00001.1, FANhyb_icon00006634_a.1.g00001.1, FANhyb_icon00038266_a.1.g00001.1, FANhyb_rscf00001424.1.g00001.1, FANhyb_icon00001440_a.1.g00001.1, FANhyb_icon00044834_a.1.g00001.1, FANhyb_icon00016663_a.1.g00001.1, FANhyb_icon19886161_s.1.g00001.1, FANhyb_icon00001194_a.1.g00001.1, FANhyb_icon17150505_r.1.g00001.1, FANhyb_rscf00006849.1.g00001.1, FANhyb_icon18892817_o.1.g00001.1, FANhyb_icon14476269_r.1.g00001.1, FANhyb_icon19527665_s.1.g00001.1,
FANhyb_icon00027876_a.1.g00001.1, FANhyb_icon00021506_a.1.g00001.1, FANhyb_icon00006003_a.1.g00001.1, FANhyb_icon19022263_s.1.g00001.1, FANhyb_icon00031091_a.1.g00001.1, FANhyb_icon00010624_a.1.g00001.1, FANhyb_rscf00000596.1.g00001.1, FANhyb_rscf00001302.1.g00003.1, FANhyb_icon00007932_a.1.g00001.1, FANhyb_rscf00000001.1.g00042.1, FANhyb_rscf00000132.1.g00002.1, FANhyb_rscf00003299.1.g00002.1, FANhyb_rscf00000323.1.g00008.1, FANhyb_rscf00003567.1.g00001.1, FANhyb_icon19156521_o.1.g00001.1, FANhyb_rscf00000034.1.g00026.1, FANhyb_icon18354513_s.1.g00001.1, FANhyb_rscf00000027.1.g00037.1, FANhyb_icon19074269_s.1.g00001.1, FANhyb_icon00056291_a.1.g00001.1, FANhyb_rscf00004920.1.g00001.1, FANhyb_icon00005983_a.1.g00001.1, FANhyb_icon19911167_s.1.g00001.1, FANhyb_rscf00000002.1.g00015.1, FANhyb_icon18866473_s.1.g00001.1,
FANhyb_icon00037173_a.1.g00001.1, FANhyb_icon00008746_a.1.g00001.1, FANhyb_rscf00000756.1.g00003.1, FANhyb_icon00014068_a.1.g00001.1, FANhyb_icon20078847_s.1.g00001.1, FANhyb_icon20418569_s.1.g00001.1, FANhyb_icon00033373_a.1.g00001.1, FANhyb_icon00015989_a.1.g00001.1, FANhyb_icon18515521_o.1.g00001.1, FANhyb_icon00001094_a.1.g00001.1, FANhyb_icon00033498_a.1.g00001.1, FANhyb_rscf00003982.1.g00001.1, FANhyb_icon00019421_a.1.g00001.1, FANhyb_rscf00004349.1.g00002.1, FANhyb_rscf00000175.1.g00005.1, FANhyb_rscf00000208.1.g00003.1, FANhyb_rscf00001962.1.g00002.1, FANhyb_rscf00003067.1.g00001.1, FANhyb_rscf00004893.1.g00001.1, FANhyb_rscf00001605.1.g00002.1, FANhyb_rscf00000007.1.g00041.1, FANhyb_icon14460463_r.1.g00001.1, FANhyb_icon18250847_s.1.g00001.1, FANhyb_rscf00005311.1.g00001.1, FANhyb_icon15622840_s.1.g00001.1,
FANhyb_icon00060631_a.1.g00001.1, FANhyb_rscf00000038.1.g00001.1, FANhyb_icon00027653_a.1.g00001.1, FANhyb_icon00028042_a.1.g00001.1, FANhyb_rscf00007181.1.g00001.1, FANhyb_icon00033907_a.1.g00001.1, FANhyb_rscf00000575.1.g00001.1, FANhyb_icon18686081_s.1.g00001.1, FANhyb_icon18884523_o.1.g00001.1, FANhyb_icon00016110_a.1.g00001.1, FANhyb_icon00004719_a.1.g00001.1, FANhyb_icon00007451_a.1.g00001.1, FANhyb_icon20253603_s.1.g00001.1, FANhyb_icon13515925_s.1.g00001.1, FANhyb_rscf00000040.1.g00025.1, FANhyb_icon00000124_a.1.g00002.1, FANhyb_icon00017695_a.1.g00001.1, FANhyb_icon19870579_s.1.g00001.1, FANhyb_icon00057210_a.1.g00001.1, FANhyb_rscf00001109.1.g00005.1, FANhyb_icon16447467_r.1.g00001.1, FANhyb_rscf00000484.1.g00006.1, FANhyb_icon17315214_s.1.g00001.1, FANhyb_icon00002979_a.1.g00001.1, FANhyb_icon14746187_s.1.g00001.1,
FANhyb_rscf00000467.1.g00001.1, FANhyb_rscf00000040.1.g00008.1, FANhyb_icon17696059_o.1.g00001.1, FANhyb_icon00029116_a.1.g00001.1, FANhyb_rscf00000930.1.g00005.1, FANhyb_rscf00000306.1.g00010.1, FANhyb_rscf00000545.1.g00002.1, FANhyb_icon00040599_a.1.g00001.1, FANhyb_icon00039046_a.1.g00001.1, FANhyb_icon18063695_s.1.g00001.1, FANhyb_icon20473549_s.1.g00001.1, FANhyb_rscf00000259.1.g00004.1, FANhyb_rscf00003368.1.g00001.1, FANhyb_icon14126935_s.1.g00001.1, FANhyb_rscf00000414.1.g00002.1, FANhyb_icon19869657_s.1.g00001.1, FANhyb_icon00049298_a.1.g00001.1, FANhyb_rscf00000758.1.g00004.1, FANhyb_icon19825719_s.1.g00001.1, FANhyb_rscf00000019.1.g00015.1, FANhyb_icon19875949_s.1.g00001.1, FANhyb_icon20154331_s.1.g00001.1, FANhyb_icon00053040_a.1.g00001.1, FANhyb_icon19763469_s.1.g00001.1, FANhyb_rscf00002722.1.g00001.1,
FANhyb_icon00058285_a.1.g00001.1, FANhyb_rscf00001435.1.g00004.1, FANhyb_icon00004495_a.1.g00002.1, FANhyb_icon00063424_a.1.g00001.1, FANhyb_icon00057282_a.1.g00002.1, FANhyb_icon00018005_a.1.g00001.1, FANhyb_icon20385989_s.1.g00001.1, FANhyb_rscf00000606.1.g00003.1, FANhyb_rscf00000735.1.g00002.1, FANhyb_rscf00000308.1.g00003.1, FANhyb_icon00034984_a.1.g00001.1, FANhyb_rscf00000320.1.g00005.1, FANhyb_icon00021217_a.1.g00001.1, FANhyb_icon00023244_a.1.g00001.1, FANhyb_icon14363805_s.1.g00001.1, FANhyb_icon14816427_s.1.g00001.1, FANhyb_icon00014454_a.1.g00001.1, FANhyb_icon00048185_a.1.g00001.1, FANhyb_icon00032633_a.1.g00001.1, FANhyb_rscf00000611.1.g00008.1, FANhyb_icon20219497_s.1.g00001.1, FANhyb_icon15321351_s.1.g00001.1, FANhyb_icon00030162_a.1.g00001.1, FANhyb_icon00003266_a.1.g00001.1, FANhyb_rscf00000056.1.g00006.1,
FANhyb_rscf00000476.1.g00007.1, FANhyb_rscf00000951.1.g00002.1, FANhyb_icon19169355_s.1.g00001.1, FANhyb_icon20511713_s.1.g00001.1, FANhyb_icon00032084_a.1.g00001.1, FANhyb_rscf00006753.1.g00001.1, FANhyb_icon16331075_o.1.g00001.1, FANhyb_icon00010546_a.1.g00001.1, FANhyb_icon00060200_a.1.g00001.1, FANhyb_iscf00093529_s.1.g00001.1, FANhyb_rscf00005022.1.g00001.1, FANhyb_rscf00000536.1.g00001.1, FANhyb_icon18890579_o.1.g00001.1, FANhyb_rscf00000655.1.g00006.1, FANhyb_icon18223959_s.1.g00001.1, FANhyb_rscf00001727.1.g00001.1, FANhyb_icon00013588_a.1.g00001.1, FANhyb_icon18687169_o.1.g00001.1, FANhyb_icon18734897_o.1.g00001.1, FANhyb_iscf00236935_s.1.g00001.1, FANhyb_icon18422123_o.1.g00001.1, FANhyb_rscf00000684.1.g00004.1, FANhyb_rscf00000159.1.g00004.1, FANhyb_rscf00006864.1.g00001.1, FANhyb_rscf00001310.1.g00004.1,
FANhyb_rscf00001003.1.g00004.1, FANhyb_icon18423811_s.1.g00001.1, FANhyb_icon00025650_a.1.g00001.1, FANhyb_rscf00002111.1.g00001.1, FANhyb_icon18268155_s.1.g00001.1, FANhyb_icon16857768_o.1.g00001.1, FANhyb_icon00010062_a.1.g00001.1, FANhyb_icon15149345_o.1.g00001.1, FANhyb_icon20538700_s.1.g00001.1, FANhyb_rscf00001420.1.g00002.1, FANhyb_icon00015894_a.1.g00001.1, FANhyb_rscf00002974.1.g00001.1, FANhyb_icon15688184_o.1.g00001.1, FANhyb_rscf00000378.1.g00009.1, FANhyb_icon00013202_a.1.g00001.1, FANhyb_icon19190521_o.1.g00002.1, FANhyb_icon00050602_a.1.g00001.1, FANhyb_icon14230687_s.1.g00001.1, FANhyb_rscf00000973.1.g00002.1, FANhyb_icon00009101_a.1.g00001.1, FANhyb_icon17989405_o.1.g00001.1, FANhyb_rscf00000205.1.g00012.1, FANhyb_rscf00000358.1.g00006.1, FANhyb_icon00008235_a.1.g00001.1, FANhyb_iscf00086371_s.1.g00002.1,
FANhyb_icon00014576_a.1.g00001.1, FANhyb_icon00010038_a.1.g00001.1, FANhyb_icon00000124_a.1.g00001.1, FANhyb_rscf00000320.1.g00010.1, FANhyb_icon20121253_s.1.g00001.1, FANhyb_rscf00000417.1.g00004.1, FANhyb_rscf00000413.1.g00008.1, FANhyb_rscf00000187.1.g00015.1, FANhyb_rscf00001217.1.g00001.1, FANhyb_icon00057794_a.1.g00001.1, FANhyb_icon00019328_a.1.g00001.1, FANhyb_rscf00000036.1.g00021.1, FANhyb_icon15892312_s.1.g00001.1, FANhyb_icon00000360_a.1.g00001.1, FANhyb_icon19265775_s.1.g00001.1, FANhyb_rscf00000435.1.g00007.1, FANhyb_icon19987423_s.1.g00001.1, FANhyb_icon00048616_a.1.g00001.1, FANhyb_icon18343963_o.1.g00001.1, FANhyb_icon00039854_a.1.g00001.1, FANhyb_rscf00000052.1.g00024.1, FANhyb_rscf00000121.1.g00002.1, FANhyb_icon18000275_s.1.g00001.1, FANhyb_rscf00000165.1.g00006.1, FANhyb_icon00065871_a.1.g00002.1
